Histidine metabolism in Dethiosulfovibrio peptidovorans DSM 11002
Subsystem of EMBL GEMs Dethiosulfovibrio peptidovorans DSM 11002, a genome-scale metabolic model of Dethiosulfovibrio peptidovorans DSM 11002. It holds 14 reactions and 17 genes.
The model file names no subsystems; reactions are grouped by the subsystem or pathway that their identifiers have in BiGG, VMH, KEGG or MetaCyc, so a group may be only a fragment of its pathway.

1. Phosphoribosylpyrophosphate synthetase (PRPPS), EC 2.7.6.1
   ATP + Alpha-D-Ribose 5-phosphate ⇌ AMP + H+ + 5-Phospho-alpha-D-ribose 1-diphosphate  (cytosol)
   Genes: WP_005661926.1

2. ATP phosphoribosyltransferase (ATPPRT), EC 2.4.2.17
   ATP + 5-Phospho-alpha-D-ribose 1-diphosphate → Diphosphate + 1-(5-Phosphoribosyl)-ATP  (cytosol)
   Genes: WP_005661817.1

3. Phosphoribosyl-ATP pyrophosphatase (PRATPP), EC 3.6.1.31
   H2O + 1-(5-Phosphoribosyl)-ATP → H+ + Diphosphate + 1-(5-Phosphoribosyl)-AMP  (cytosol)
   Genes: WP_005661809.1

4. Phosphoribosyl-AMP cyclohydrolase (PRAMPC), EC 3.5.4.19
   H2O + 1-(5-Phosphoribosyl)-AMP → 1-(5-Phosphoribosyl)-5-[(5-phosphoribosylamino)methylideneamino]imidazole-4-carboxamide  (cytosol)
   Genes: WP_005661809.1

5. 1-(5-phosphoribosyl)-5-[(5-phosphoribosylamino)methylideneamino)imidazole-4-carboxamide isomerase (PRMICI), EC 5.3.1.16
   1-(5-Phosphoribosyl)-5-[(5-phosphoribosylamino)methylideneamino]imidazole-4-carboxamide ⇌ 5-[(5-phospho-1-deoxyribulos-1-ylamino)methylideneamino]-1-(5-phosphoribosyl)imidazole-4-carboxamide  (cytosol)
   Genes: WP_005661813.1

6. Imidazole-glycerol-3-phosphate synthase (IG3PS), EC 4.1.3.-
   L-Glutamine + 5-[(5-phospho-1-deoxyribulos-1-ylamino)methylideneamino]-1-(5-phosphoribosyl)imidazole-4-carboxamide → 5-Amino-1-(5-Phospho-D-ribosyl)imidazole-4-carboxamide + D-erythro-1-(Imidazol-4-yl)glycerol 3-phosphate + L-Glutamate + H+  (cytosol)
   Genes: WP_005661811.1 or (WP_005661811.1 and WP_005661814.1)

7. Imidazoleglycerol-phosphate dehydratase (IGPDH), EC 4.2.1.19
   D-erythro-1-(Imidazol-4-yl)glycerol 3-phosphate → H2O + 3-(Imidazol-4-yl)-2-oxopropyl phosphate  (cytosol)
   Genes: WP_005661816.1

8. Histidinol-phosphate transaminase (HSTPT), EC 2.6.1.9
   L-Glutamate + 3-(Imidazol-4-yl)-2-oxopropyl phosphate → 2-Oxoglutarate + L-Histidinol phosphate  (cytosol)
   Genes: WP_005661953.1 or WP_083797557.1

9. Histidinol-phosphatase (HISTP), EC 3.1.3.15
   H2O + L-Histidinol phosphate → L-Histidinol + Phosphate  (cytosol)

10. Histidinol dehydrogenase (HISTD), EC 1.1.1.23
   H2O + L-Histidinol + 2 NAD+ → 3 H+ + L-Histidine + 2 NADH  (cytosol)
   Genes: WP_005661055.1

11. Histidase r (HISDr), EC 4.3.1.3
   L-Histidine → Ammonium + Urocanate  (cytosol)
   Genes: WP_005658811.1 or WP_005661068.1

12. Urocanase (URCN), EC 4.2.1.49
   H2O + Urocanate → 4-Imidazolone-5-propanoate  (cytosol)
   Genes: WP_040383272.1

13. Imidazolonepropionase (IZPN), EC 3.5.2.7
   H2O + 4-Imidazolone-5-propanoate → H+ + N-Formimidoyl-L-glutamate  (cytosol)
   Genes: WP_005660696.1 or WP_005661061.1 or WP_040382433.1

14. Formimidoylglutamase (FGLU), EC 3.5.3.8
   H+ + H2O + N-Formimidoyl-L-glutamate → L-Glutamate + Formamide  (cytosol)
   Genes: WP_005661056.1

Genes: WP_005661817.1, WP_005661056.1, WP_005658811.1, WP_005661068.1, WP_005661055.1, WP_005661953.1, WP_083797557.1, WP_005661811.1, WP_005661814.1, WP_005661816.1, WP_005660696.1, WP_005661061.1, WP_040382433.1, WP_005661809.1, WP_005661813.1, WP_005661926.1, WP_040383272.1